Glycerol degradation via glycerol kinase pathway in Chrysolophus pictus

Class: Polyol metabolism. Proteins placed by automatic annotation (unreviewed entries).

Sub-pathway: sn-glycerol 3-phosphate from glycerol
Step 1 of 1: glycerol kinase (EC 2.7.1.30). Genes: ENSCPIG00010012012.1 (A0A8C3LYJ0)
  glycerol + ATP = sn-glycerol 3-phosphate + ADP + H(+) [RHEA:21644]

Not placed at a step:
Other members. Genes: ENSCPIG00010009529.1 (A0A8C3LLM1), ENSCPIG00010012012.1 (A0A8C3LTE3)
